MapMan bin: Protein modification > phosphorylation > CAMK protein kinase superfamily > SNF1-related SnRK1 kinase complex
Species: Zea mays
Database: MapMan bin assignment (MapMan store resource 537)
Identifier: 18.4.5.1
Parent bin: Protein modification > phosphorylation > CAMK protein kinase superfamily
Child terms with annotated genes: Protein modification > phosphorylation > CAMK protein kinase superfamily > SNF1-related SnRK1 kinase complex > catalytic subunit alpha (4); Protein modification > phosphorylation > CAMK protein kinase superfamily > SNF1-related SnRK1 kinase complex > regulatory subunit beta (5); Protein modification > phosphorylation > CAMK protein kinase superfamily > SNF1-related SnRK1 kinase complex > regulatory subunit gamma (4); Protein modification > phosphorylation > CAMK protein kinase superfamily > SNF1-related SnRK1 kinase complex > regulatory subunit betagamma (3)

Protein modification > phosphorylation > CAMK protein kinase superfamily > SNF1-related SnRK1 kinase complex > catalytic subunit alpha (4):
LOC100192108, LOC103647175, LOC542687, Zm00001d038745

Protein modification > phosphorylation > CAMK protein kinase superfamily > SNF1-related SnRK1 kinase complex > regulatory subunit beta (5):
- LOC100285804 (SNF1-related protein kinase regulatory subunit beta-1)
- LOC100283166 (SNF1-related protein kinase regulatory subunit beta-1)
- LOC103633589 (SNF1-related protein kinase regulatory subunit beta-1)
- LOC103634586 (SNF1-related protein kinase regulatory subunit beta-1)
- LOC100283783 (SNF1-related protein kinase regulatory subunit beta-2)

Protein modification > phosphorylation > CAMK protein kinase superfamily > SNF1-related SnRK1 kinase complex > regulatory subunit gamma (4):
- LOC100286384 (uncharacterized LOC100286384)
- LOC103651458 (SNF1-related protein kinase regulatory subunit gamma-1)
- LOC100384442 (SNF1-related protein kinase regulatory subunit gamma-1)
- LOC100280507 (AKIN gamma)

Protein modification > phosphorylation > CAMK protein kinase superfamily > SNF1-related SnRK1 kinase complex > regulatory subunit betagamma (3):
- LOC542544 (protein kinase AKINbetagamma-2)
- LOC100284094 (SNF4)
- LOC541867 (AKINbetagamma-1 protein kinase)
